Cell wall biosynthesis in Brevundimonas diminuta 470 4
Subsystem of AGORA2 Brevundimonas diminuta 470 4, a genome-scale metabolic model of Brevundimonas diminuta 470 4, version 2.01. It holds 24 reactions and 19 genes.

1. R07384
   CMP + 2 H+ + Plasmenylethanolamine <=> 1-Alkenyl-2-acylglycerol + CDP-ethanolamine(1-)  (cytosol)
   Genes: g.29103.CDS.3051

2. Ethanolamine ammonia-lyase, EC 4.3.1.7
   Ethanolamine => Acetaldehyde + Ammonium  (cytosol)
   Genes: g.29103.CDS.2823

3. glucosamine-1-phosphate N-acetyltransferase, EC 2.3.1.157
   Acetyl-CoA + D-Glucosamine 1-phosphate => N-Acetyl-D-glucosamine 1-phosphate + CoA + H+  (cytosol)
   Genes: 1035191.3.3026_5_4.peg

4. glutamine synthetase (uaaAgld), EC 6.3.1.2
   ATP + Ammonium + Undecaprenyl-diphospho-N-acetylmuramoyl-(N-acetylglucosamine)-L-alanyl-D-glutamyl-L-lysyl-D-alanyl-D-alanine => ADP + H+ + phosphate + Undecaprenyl-diphospho-N-acetylmuramoyl-(N-acetylglucosamine)-L-alanyl-D-glutaminyl-L-lysyl-D-alanyl-D-alanine  (cytosol)
   Genes: g.29103.CDS.1757

5. Hexadecanoyl(palmitoyl)-glycerol-3-phosphate O-acyltransferase
   Glycerol 3-phosphate + fa6coa,Iso-C16:0 CoA Isohexadecanoyl-CoA <=> 1-hexadecanoyl-sn-glycerol 3-phosphate + CoA  (cytosol)
   Genes: g.29103.CDS.3016 and g.29103.CDS.1114

6. phosphoglucosamine mutase, EC 5.4.2.10
   D-Glucosamine 1-phosphate <=> D-Glucosamine 6-phosphate  (cytosol)
   Genes: 1035191.3.2539_3.peg or 1035191.3.2541_3.peg

7. Stearoyl-glycerol-3-phosphate O-acyltransferase
   Glycerol 3-phosphate + Stearoyl-CoA (n-C18:0CoA) => 1-octadecanoyl-sn-glycerol 3-phosphate + CoA  (cytosol)
   Genes: g.29103.CDS.1114 and g.29103.CDS.3016

8. Tetradecanoyl-CoA(myristoyl)-glycerol-3-phosphate O-acyltransferase
   Glycerol 3-phosphate + Tetradecanoyl-CoA (n-C14:0CoA) <=> 1-tetradecanoyl-sn-glycerol 3-phosphate + CoA  (cytosol)
   Genes: g.29103.CDS.3016 and g.29103.CDS.1114

9. DTDP-4-Dehydrorhamnose 3, 5-Epimerase, EC 5.1.3.13
   dTDP-4-dehydro-6-deoxy-alpha-D-glucose(2-) => dTDP-4-dehydro-6-deoxy-L-mannose(2-)  (cytosol)

10. UDP-N-acetylenolpyruvoylglucosamine reductase, EC 1.1.1.158
   H+ + NADPH + UDP-N-acetyl-3-O-(1-carboxyvinyl)-D-glucosamine => NADP+ + UDP-N-acetylmuramate  (cytosol)
   Genes: g.29103.CDS.317

11. UDP-N-acetylmuramoyl-L-alanine synthetase, EC 6.3.2.8
   L-alanine + ATP + UDP-N-acetylmuramate => ADP + H+ + phosphate + UDP-N-acetylmuramoyl-L-alanine  (cytosol)
   Genes: g.29103.CDS.1445 or g.29103.CDS.823

12. UDP-N-acetylmuramoyl-L-alanyl-D-glutamate synthetase, EC 6.3.2.9
   ATP + D-Glutamate + UDP-N-acetylmuramoyl-L-alanine => ADP + H+ + phosphate + UDP-N-acetylmuramoyl-L-alanyl-D-glutamate  (cytosol)
   Genes: g.29103.CDS.3084

13. UDP-N-acetylmuramoyl-L-alanyl-D-glutamyl-meso-2,6-diaminopimelate synthetase, EC 6.3.2.13
   meso-2,6-Diaminoheptanedioate + ATP + UDP-N-acetylmuramoyl-L-alanyl-D-glutamate => ADP + H+ + phosphate + UDP-N-acetylmuramoyl-L-alanyl-D-gamma-glutamyl-meso-2,6-diaminopimelate  (cytosol)
   Genes: g.29103.CDS.3023

14. UDP-N-acetylmuramoyl-L-alanyl-D-glutamyl-meso-2,6-diaminopimeloyl-D-alanyl-D-alanine synthetase, EC 6.3.2.15
   D-Alanyl-D-alanine + ATP + UDP-N-acetylmuramoyl-L-alanyl-D-gamma-glutamyl-meso-2,6-diaminopimelate => ADP + H+ + phosphate + UDP-N-acetylmuramoyl-L-alanyl-D-glutamyl-meso-2,6-diaminopimeloyl-D-alanyl-D-alanine  (cytosol)
   Genes: g.29103.CDS.3094

15. phospho-N-acetylmuramoyl-pentapeptide-transferase (meso-2,6-diaminopimelate), EC 2.7.8.13
   Undecaprenyl phosphate + UDP-N-acetylmuramoyl-L-alanyl-D-glutamyl-meso-2,6-diaminopimeloyl-D-alanyl-D-alanine => Undecaprenyl-diphospho-N-acetylmuramoyl-L-alanyl-D-glutamyl-meso-2,6-diaminopimeloyl-D-alanyl-D-alanine + UMP  (cytosol)
   Genes: g.29103.CDS.3051

16. UDP-N-acetylglucosamine-N-acetylmuramyl-(pentapeptide)pyrophosphoryl-undecaprenol N-acetylglucosamine transferase, EC 2.4.1.227
   UDP-N-acetyl-alpha-D-glucosamine(2-) + Undecaprenyl-diphospho-N-acetylmuramoyl-L-alanyl-D-glutamyl-meso-2,6-diaminopimeloyl-D-alanyl-D-alanine => H+ + Undecaprenyl-diphospho-N-acetylmuramoyl-(N-acetylglucosamine)-L-ala-D-glu-meso-2,6-diaminopimeloyl-D-ala-D-ala + UDP  (cytosol)
   Genes: g.29103.CDS.3152

17. glutamine synthetase (uaagmda), EC 6.3.1.2
   ATP + Ammonium + Undecaprenyl-diphospho-N-acetylmuramoyl-(N-acetylglucosamine)-L-ala-D-glu-meso-2,6-diaminopimeloyl-D-ala-D-ala => ADP + H+ + phosphate + Undecaprenyl-diphospho-N-acetylmuramoyl-(N-acetylglucosamine)-L-alanyl-D-glutaminyl-meso-2,6-diaminopimeloyl-D-alanyl-D-alanine  (cytosol)
   Genes: g.29103.CDS.1757

18. Peptidoglycan subunit synthesis
   Peptidoglycan polymer (n-1 subunits) + H+ + Undecaprenyl-diphospho-N-acetylmuramoyl-(N-acetylglucosamine)-L-ala-D-glu-meso-2,6-diaminopimeloyl-D-ala-D-ala => Peptidoglycan polymer (n subunits) + CO2 + Undecaprenyl diphosphate  (cytosol)
   Genes: g.29103.CDS.1091 or g.29103.CDS.2068

19. undecaprenyl-diphosphatase, EC 3.6.1.27
   H2O + Undecaprenyl diphosphate => H+ + phosphate + Undecaprenyl phosphate  (cytosol)
   Genes: g.29103.CDS.1522

20. phospho-N-acetylmuramoyl-pentapeptide-transferase (gamma-glutamate), EC 2.7.8.13
   UDP-N-acetylmuramoyl-L-alanyl-gamma-D-glutamyl-L-lysyl-D-alanyl-D-alanine + Undecaprenyl phosphate => Undecaprenyl-diphospho-N-acetylmuramoyl-L-alanyl-gamma-D-glutamyl-L-lysyl-D-alanyl-D-alanine + UMP  (cytosol)
   Genes: g.29103.CDS.3051

21. UDP-N-acetylglucosamine-N-acetylmuramyl-(pentapeptide)pyrophosphoryl-undecaprenol N-acetylglucosamine transferase, EC 2.4.1.227
   Undecaprenyl-diphospho-N-acetylmuramoyl-L-alanyl-gamma-D-glutamyl-L-lysyl-D-alanyl-D-alanine + UDP-N-acetyl-alpha-D-glucosamine(2-) => H+ + Undecaprenyl-diphospho-N-acetylmuramoyl-(N-acetylglucosamine)-L-alanyl-gamma-D-glutamyl-L-lysyl-D-alanyl-D-alanine + UDP  (cytosol)
   Genes: g.29103.CDS.3152

22. glutamine synthetase (uaaGgla), EC 6.3.1.2
   ATP + Ammonium + Undecaprenyl-diphospho-N-acetylmuramoyl-(N-acetylglucosamine)-L-alanyl-gamma-D-glutamyl-L-lysyl-D-alanyl-D-alanine => ADP + H+ + phosphate + Undecaprenyl-diphospho-N-acetylmuramoyl-(N-acetylglucosamine)-L-alanyl-D-isoglutaminyl-L-lysyl-D-alanyl-D-alanine  (cytosol)
   Genes: g.29103.CDS.1757

23. Undecaprenyl diphosphate synthase, EC 2.5.1.31
   Farnesyl diphosphate + 8 Isopentenyl diphosphate => 8 Diphosphate + Undecaprenyl diphosphate  (cytosol)

24. URFGTT, EC 2.1.1.-
   2-Octaprenyl-6-methoxy-1,4-benzoquinone + S-Adenosyl-L-methionine => 2-Octaprenyl-3-methyl-6-methoxy-1,4-benzoquinone + S-Adenosyl-L-homocysteine + H+  (cytosol)
   Genes: 1035191.3.1700_13.peg